Organism: Mus musculus
Source: Rat Genome Database disease ontology annotations
Evidence codes: ISO sequence orthology

Genes annotated directly (1):
- Ace (angiotensin I converting enzyme): ISO PMID:24583339

Disease: ocular hypotension
Abnormally low intraocular pressure often related to chronic inflammation (uveitis).
Identifier: DOID:790
Synonyms: hypotony of eye; ocular hypotony
Parent terms: is a eye disease
